Organism: Rattus norvegicus (translated from human by orthology)
Modification: phosphorylation

Substrates and sites (the sources may list a subunit or partner of the modifying enzyme):
1. Amph: Ser272 [HPRD, PhosphoSite, phosphoELM]; Ser276 [HPRD, PhosphoSite, phosphoELM]; Ser285 [HPRD, PhosphoSite, phosphoELM]
2. Ar: Ser498 [SIGNOR; PMID 21157430]
3. Cdk1: Thr161 [HPRD, KEA, PhosphoSite, REACH, RLIMS-P, SIGNOR, Sparser, dbPTM, phosphoELM; PMID 16565220, 17924679, 18452278, 18669648, 18691976, 18767875, 19651622, 19664995, 20068231, 7944411, 8344251, 19707596, 20347419, 20360007, 21468563, 21778139, 21900495, 22263797, 22425727, 24970150, 27303922, 27908669, 29435156, 29793495, 31979075, 33281346, 7819276, 8548828, 18220336, 19369195, 19690332]; Thr161 [SIGNOR; PMID 8344251]
4. Cdk11b: Thr236 [SIGNOR; PMID 16327805]; Thr236 [PhosphoSite, SIGNOR; PMID 16327805]
5. Cdk12: Thr889 [PhosphoSite, SIGNOR; PMID 24662513]; Thr894 [PhosphoSite, SIGNOR; PMID 24662513]
6. Cdk2: Thr160 [HPRD, KEA, PhosphoSite, REACH, RLIMS-P, SIGNOR, Sparser, dbPTM, phosphoELM; PMID 14597612, 18452278, 18767875, 20068231, 10085115, 11113184, 11532001, 15302935, 15671017, 8393783, 8443411, 93010995, 11840777, 14551212, 19056339, 25271736, 25788262, 7880532, 8069918, 9244189, 1396589, 16325401, 17095507, 17192257, 17570665, 19690332, 20147522, 20360007, 21565702]; Thr160 [SIGNOR; PMID 10085115]
7. Cdk4: Thr172 [SIGNOR; PMID 8139570]
8. Cdk5: Ser159 [SIGNOR; PMID 14586172]; Ser159 [REACH, SIGNOR, Sparser; PMID 10896159, 14586172, 19399237]
9. [this protein]: Ser156 [HPRD, KEA, PhosphoSite, phosphoELM; PMID 11113184, 17192257, 9725911]; Thr162 [HPRD, KEA, PhosphoSite, phosphoELM; PMID 11113184, 17192257, 9725911]
10. Cdk9: Ser175 [PhosphoSite]; Thr186 [SIGNOR; PMID 23064645]; Thr186 [REACH, RLIMS-P, SIGNOR, Sparser; PMID 23064645, 27918433, 34207158]
11. Cilk1: Thr157 [HPRD, KEA, PhosphoSite, phosphoELM; PMID 10699974, 15988018]
12. Csnk2a1: Thr344 [HPRD, PhosphoSite, phosphoELM]; Thr360 [HPRD, PhosphoSite, phosphoELM]; Ser362 [HPRD, PhosphoSite, phosphoELM]; Ser370 [HPRD, PhosphoSite, phosphoELM]
13. Csnk2b: Ser209 [HPRD, PhosphoSite, phosphoELM]
14. Dab1: Ser491 [HPRD, PhosphoSite, phosphoELM]
15. Esr1: Ser123 [HPRD, KEA, PhosphoNetworks, PhosphoSite, REACH, SIGNOR, Sparser, phosphoELM; PMID 15461668, 10949034, 12093745, 12118371, 15059947, 15528270, 16076840, 7491495, 7838153, 9528769, 21328450, 23850489, 28423697, 32340192]; Ser123 [SIGNOR; PMID 10949034]
16. Fmr1: Ser478 [PhosphoSite]
17. Grin2a: Ser1232 [HPRD, phosphoELM]
18. Kif11: Thr926 [HPRD, PhosphoSite, phosphoELM]
19. Lmna: Thr19 [HPRD, PhosphoSite, phosphoELM]; Ser22 [HPRD, PhosphoSite, phosphoELM]
20. Lmnb1: Ser393 [HPRD, PhosphoSite, phosphoELM]
21. Map2k1: Thr286 [HPRD, PhosphoSite, phosphoELM]
22. Mcm2: Ser13 [HPRD, KEA, PhosphoSite, phosphoELM; PMID 16446360]; Ser28 [HPRD, PhosphoSite, SIGNOR, phosphoELM; PMID 16899510]; Ser42 [HPRD, KEA, PhosphoSite, SIGNOR, phosphoELM; PMID 16446360, 16899510]; Ser54 [HPRD, KEA, PhosphoSite, phosphoELM; PMID 16446360]; Ser140 [HPRD, KEA, PhosphoSite, SIGNOR, phosphoELM; PMID 16899510]
23. NP+001102066: Thr49 [PhosphoSite, SIGNOR; PMID 26728557]
24. Nes: Thr316 [HPRD, PhosphoSite, phosphoELM]
25. Nr5a1: Ser203 [HPRD, PhosphoSite, REACH, SIGNOR, Sparser, dbPTM, phosphoELM; PMID 17901130, 24232453, 26750456, 10230405, 19015234]; Ser203 [SIGNOR; PMID 17901130]
26. Pak1: Thr211 [HPRD, PhosphoSite, phosphoELM]
27. Polr2a: Ser1616 [PhosphoSite, phosphoELM]; Ser1619 [PhosphoSite, SIGNOR, phosphoELM; PMID 14662762, 24746699]; Ser1864 [SIGNOR; PMID 14662762, 24746699]; Ser1878 [PhosphoSite, RLIMS-P; PMID 27197304]; Ser1882 [SIGNOR; PMID 14662762, 24746699]; Thr1885 [SIGNOR; PMID 14662762]; Ser1913 [SIGNOR; PMID 14662762, 24746699]; Ser1920 [SIGNOR; PMID 14662762, 24746699]; Ser1927 [SIGNOR; PMID 14662762, 24746699]; Ser1934 [SIGNOR; PMID 14662762, 24746699]
28. Ppp1r1b: Thr75 [HPRD, PhosphoSite, phosphoELM]
29. Psen1: Thr355 [HPRD, PhosphoSite, phosphoELM]
30. Rb1: Ser242 [HPRD, PhosphoSite, phosphoELM]; Thr245 [HPRD, PhosphoSite, phosphoELM]; Thr366 [HPRD, PhosphoSite, phosphoELM]; Ser772 [PhosphoSite]; Ser799 [HPRD, PhosphoSite, phosphoELM]; Ser803 [HPRD, PhosphoSite, phosphoELM]
31. Rbl2: Thr639 [HPRD, PhosphoSite, phosphoELM]; Ser1064 [HPRD, PhosphoSite, phosphoELM]; Ser1108 [HPRD, PhosphoSite, phosphoELM]
32. Src: Ser75 [HPRD, PhosphoSite, phosphoELM]
33. Stmn1: Ser38 [HPRD, PhosphoSite, phosphoELM]
34. Syn1: Ser549 [HPRD, PhosphoSite, phosphoELM]; Ser551 [HPRD, PhosphoSite, phosphoELM]
35. Tp53: Thr369 [SIGNOR; PMID 9315650]; Ser374 [SIGNOR; PMID 9315650]; Ser376 [HPRD, KEA, PhosphoSite, SIGNOR, phosphoELM; PMID 1454855, 9315650]; Ser376 [SIGNOR; PMID 9315650]; Ser390 [HPRD, KEA, PhosphoSite, SIGNOR, phosphoELM; PMID 10348343, 10747897, 1088347, 10884347, 16083285, 16552184, 9315650]

Enzyme: Cdk7